Sulfur relay system - Agreia sp. COWG
KEGG pathway agx04122
Organism: Agreia sp. COWG (Prokaryotes > Bacteria > Actinomycetota > Agreia)
Derived from the reference map by orthology, which does not show that the pathway is active here.
Class: Genetic Information Processing > Folding, sorting and degradation

Ubiquitin and ubiquitin-like proteins (Ubls) are signalling messengers that control many cellular functions, such as cell proliferation, apoptosis, and DNA repair. It is suggested that Ub-protein modification evolved from prokaryotic sulfurtransfer systems. Molybdenum cofactor (Moco) and thiamin are sulfur-containing cofactors whose biosynthesis includes a key sulfur transfer step that uses unique sulfur carrier proteins, MoaD and ThiS. Ubiquitin, MoaD, and ThiS are all structurally related proteins whose C-termini are activated through adenylation by homologous E1-like enzymes. s2T biosynthesis may share similar chemistry with Moco and thiamin synthesis. In Saccharomyces cerevisiae, Urm1 and Uba4 function as part of a ubl protein conjugation system, though they have sequence homology to bacterial sulfur-transfer enzymes and the ability to function in sulfur transfer.

Interactions and regulation (reference wiring, genes placed by orthology):
- iscS activates sseA.
- AGREI_1075 [moaD] binds moeZ.
- AGREI_1075 [moaD] activates moaE.
- iscS activates moeZ.

Genes:
- iscS (AGREI_1143): IscS-like cysteine desulfurase [K04487; EC 2.8.1.7]
- iscS (AGREI_3141): Cysteine desulfurase IscS [K04487; EC 2.8.1.7]
- sseA (AGREI_1627): Putative thiosulfate sulfurtransferase SseA [K01011; EC 2.8.1.1, 2.8.1.2]
- mnmA (AGREI_1149): tRNA-specific 2-thiouridylase MnmA [K00566; EC 2.8.1.13]
- moaE (AGREI_1066): Molybdopterin synthase catalytic subunit 2 [K03635; EC 2.8.1.12]
- moaA (AGREI_1074): GTP 3',8-cyclase [K03639; EC 4.1.99.22]
- AGREI_1075: conserved protein of unknown function [K03636]
- moeZ (AGREI_1078): Sulfur carrier protein CysO adenylyltransferase / Sulfur carrier protein CysO sulfurtransferase [K21147; EC 2.7.7.80, 2.7.7.-, 2.8.1.11, 2.8.1.-]
- moaC (AGREI_1068): molybdenum cofactor biosynthesis protein [K03637; EC 4.6.1.17]
